EMBL GEMs Kangiella sediminilitoris KCTC 23892: Transport, Outer Membrane Porin
Organism: Kangiella sediminilitoris KCTC 23892
52 reactions and 2 genes.
The model file names no subsystems; reactions are grouped by the subsystem or pathway that their identifiers have in BiGG, VMH, KEGG or MetaCyc, so a group may be only a fragment of its pathway.

- 3 Hydroxyphenylacetic acid [extracellular space] ⇌ 3 Hydroxyphenylacetic acid [periplasm]. 3 hydroxyphenylacetic acid transport via diffusion extracellular to periplasm, no gene assigned.
- L-alanine-D-glutamate-meso-2,6-diaminoheptanedioate [extracellular space] ⇌ L-alanine-D-glutamate-meso-2,6-diaminoheptanedioate [periplasm]. LalaDgluMdap (tripeptide) transport via diffusion (extracellular to periplasm), no gene assigned.
- L-alanine-D-glutamate-meso-2,6-diaminoheptanedioate-D-alanine [extracellular space] ⇌ L-alanine-D-glutamate-meso-2,6-diaminoheptanedioate-D-alanine [periplasm]. LalaDgluMdapDala (pentapeptide) transport via diffusion (extracellular to periplasm), no gene assigned.
- Acetate [extracellular space] ⇌ Acetate [periplasm]. Acetate transport via diffusion (extracellular to periplasm), encoded by WP_068988621.1 or WP_068991788.1.
- L-Asparagine [extracellular space] ⇌ L-Asparagine [periplasm]. L-asparagine transport via diffusion (extracellular to periplasm), no gene assigned.
- Butyrate (n-C4:0) [extracellular space] ⇌ Butyrate (n-C4:0) [periplasm]. Butyrate transport via diffusion (extracellular to periplasm), encoded by WP_068988621.1 or WP_068991788.1.
- Calcium [extracellular space] ⇌ Calcium [periplasm]. Calcium (Ca+2) transport via diffusion (extracellular to periplasm) (EC 3.6.3.8), encoded by WP_068988621.1 or WP_068991788.1.
- Cadmium [extracellular space] ⇌ Cadmium [periplasm]. Cadmium (Cd+2) transport via diffusion (extracellular to periplasm), encoded by WP_068988621.1 or WP_068991788.1.
- Choline [extracellular space] ⇌ Choline [periplasm]. Choline transport via diffusion (extracellular to periplasm), no gene assigned.
- Chloride [extracellular space] ⇌ Chloride [periplasm]. Chloride (Cl-1) transport via diffusion (extracellular to periplasm), encoded by WP_068988621.1 or WP_068991788.1.
- CO2 [extracellular space] ⇌ CO2 [periplasm]. CO2 transport via diffusion (extracellular to periplasm), encoded by WP_068988621.1 or WP_068991788.1.
- Co2+ [extracellular space] ⇌ Co2+ [periplasm]. Cobalt (Co+2) transport via diffusion (extracellular to periplasm), encoded by WP_068988621.1 or WP_068991788.1.
- Cu2+ [extracellular space] ⇌ Cu2+ [periplasm]. Copper (Cu+2) transport via diffusion (extracellular to periplasm), encoded by WP_068988621.1 or WP_068991788.1.
- L-Cysteine [extracellular space] ⇌ L-Cysteine [periplasm]. L-cysteine transport via diffusion (extracellular to periplasm), no gene assigned.
- D-Alanine [extracellular space] ⇌ D-Alanine [periplasm]. D-Alanine transport via diffusion (extracellular to periplasm), no gene assigned.
- Decanoate (n-C10:0) [extracellular space] ⇌ Decanoate (n-C10:0) [periplasm]. Decanoate transport via diffusion (extracellular to periplasm), no gene assigned.
- Ethanol [extracellular space] ⇌ Ethanol [periplasm]. Ethanol transport via diffusion (extracellular to periplasm), encoded by WP_068988621.1 or WP_068991788.1.
- Fe2+ [extracellular space] ⇌ Fe2+ [periplasm]. Iron (II) transport via diffusion (extracellular to periplasm), encoded by WP_068988621.1 or WP_068991788.1.
- Fe3+ [extracellular space] ⇌ Fe3+ [periplasm]. Iron (III) transport via diffusion (extracellular to periplasm), encoded by WP_068988621.1 or WP_068991788.1.
- Formate [extracellular space] ⇌ Formate [periplasm]. Formate transport via diffusion (extracellular to periplasm), encoded by WP_068988621.1 or WP_068991788.1.
- Sn-Glycero-3-phosphoethanolamine [extracellular space] ⇌ Sn-Glycero-3-phosphoethanolamine [periplasm]. Glycero-3-phosphoethanolamine transport via diffusion (extracellular to periplasm), no gene assigned.
- D-Glucuronate [extracellular space] ⇌ D-Glucuronate [periplasm]. D-glucuronat transport via diffusion (extracellular to periplasm), encoded by WP_068988621.1 or WP_068991788.1.
- L-Glutamine [extracellular space] ⇌ L-Glutamine [periplasm]. L-glutamine transport via diffusion (extracellular to periplasm), no gene assigned.
- Glycerol [extracellular space] ⇌ Glycerol [periplasm]. Glycerol transport via diffusion (extracellular to periplasm), encoded by WP_068988621.1 or WP_068991788.1.
- H2O [extracellular space] ⇌ H2O [periplasm]. H2O transport via diffusion (extracellular to periplasm), encoded by WP_068988621.1 or WP_068991788.1 (can also be spontaneous).
- Hydrogen sulfide [extracellular space] ⇌ Hydrogen sulfide [periplasm]. H2s transport via diffusion (extracellular to periplasm), no gene assigned.
- H2 [extracellular space] ⇌ H2 [periplasm]. Hydrogen transport via diffusion (extracellular to periplasm), encoded by WP_068988621.1 or WP_068991788.1.
- H+ [extracellular space] ⇌ H+ [periplasm]. Proton transport via diffusion (extracellular to periplasm), encoded by WP_068988621.1 or WP_068991788.1.
- Hexanoate (n-C6:0) [extracellular space] ⇌ Hexanoate (n-C6:0) [periplasm]. Hexanoate transport via diffusion (extracellular to periplasm), no gene assigned.
- Hypoxanthine [extracellular space] ⇌ Hypoxanthine [periplasm]. Hypoxanthine transport via diffusion (extracellular to periplasm), encoded by WP_068988621.1 or WP_068991788.1.
- L-Isoleucine [extracellular space] ⇌ L-Isoleucine [periplasm]. L-isoleucine transport via diffusion (extracellular to periplasm), encoded by WP_068988621.1 or WP_068991788.1.
- Potassium [extracellular space] ⇌ Potassium [periplasm]. Potassium transport via diffusion (extracellular to periplasm), encoded by WP_068988621.1 or WP_068991788.1.
- L-Leucine [extracellular space] ⇌ L-Leucine [periplasm]. L-leucine transport via diffusion (extracellular to periplasm), encoded by WP_068988621.1 or WP_068991788.1.
- Methanol [extracellular space] ⇌ Methanol [periplasm]. Methanol transport via diffusion (extracellular to periplasm), encoded by WP_068988621.1 or WP_068991788.1.
- Magnesium [extracellular space] ⇌ Magnesium [periplasm]. Magnesium (Mg+2) transport via diffusion (extracellular to periplasm), encoded by WP_068988621.1 or WP_068991788.1.
- Mn2+ [extracellular space] ⇌ Mn2+ [periplasm]. Manganese (Mn+2) transport via diffusion (extracellular to periplasm), encoded by WP_068988621.1 or WP_068991788.1.
- Nitrous oxide [extracellular space] ⇌ Nitrous oxide [periplasm]. Nitrious oxide transport via diffusion (extracellular to periplasm), no gene assigned.
- Sodium [extracellular space] ⇌ Sodium [periplasm]. Sodium transport via diffusion (extracellular to periplasm), encoded by WP_068988621.1 or WP_068991788.1.
- Ammonium [extracellular space] ⇌ Ammonium [periplasm]. Ammonia transport via diffusion (extracellular to periplasm), encoded by WP_068988621.1 or WP_068991788.1 (can also be spontaneous).
- Nickel [extracellular space] ⇌ Nickel [periplasm]. Nickel transport via diffusion (extracellular to periplasm), encoded by WP_068988621.1 or WP_068991788.1.
- Nitrite [extracellular space] ⇌ Nitrite [periplasm]. Nitrite transport via diffusion (extracellular to periplasm), encoded by WP_068988621.1 or WP_068991788.1.
- Nitrate [extracellular space] ⇌ Nitrate [periplasm]. Nitrate transport via diffusion (extracellular to periplasm), encoded by WP_068988621.1 or WP_068991788.1.
- Octanoate (n-C8:0) [extracellular space] ⇌ Octanoate (n-C8:0) [periplasm]. Octanoate transport via diffusion (extracellular to periplasm), no gene assigned.
- Phosphate [extracellular space] ⇌ Phosphate [periplasm]. Phosphate transport via diffusion (extracellular to periplasm), encoded by WP_068988621.1 or WP_068991788.1.
- Propionate (n-C3:0) [extracellular space] ⇌ Propionate (n-C3:0) [periplasm]. Propionate transport via diffusion, encoded by WP_068988621.1 or WP_068991788.1.
- L-Prolinylglycine [extracellular space] ⇌ L-Prolinylglycine [periplasm]. L-Prolinylglycine transport via diffusion (extracellular to periplasm), no gene assigned.
- Pyruvate [extracellular space] ⇌ Pyruvate [periplasm]. Pyruvate transport via diffusion (extracellular to periplasm), encoded by WP_068988621.1 or WP_068991788.1.
- Sulfite [extracellular space] ⇌ Sulfite [periplasm]. Sulfite transport via diffusion (extracellular to periplasm), encoded by WP_068988621.1 or WP_068991788.1.
- Sulfate [extracellular space] ⇌ Sulfate [periplasm]. Sulfate transport via diffusion (extracellular to periplasm), encoded by WP_068988621.1 or WP_068991788.1.
- Thiosulfate [extracellular space] ⇌ Thiosulfate [periplasm]. Thiosulfate transport via diffusion (extracellular to periplasm), encoded by WP_068988621.1 or WP_068991788.1.
- L-Valine [extracellular space] ⇌ L-Valine [periplasm]. L-valine transport via diffusion (extracellular to periplasm), encoded by WP_068988621.1 or WP_068991788.1.
- Zinc [extracellular space] ⇌ Zinc [periplasm]. Zinc (Zn+2) transport via diffusion (extracellular to periplasm), encoded by WP_068988621.1 or WP_068991788.1.

Genes: WP_068988621.1, WP_068991788.1